Companilactobacillus paralimentarius LP238
==========================================

Carbohydrate-active enzymes of this genome, by CAZy family (locus or protein name [GenBank protein]).
Taxonomy ID: 83526
Lineage: cellular organisms; Bacteria; Bacillati; Bacillota; Bacilli; Lactobacillales; Lactobacillaceae; Companilactobacillus
Glycoside Hydrolases (GH) in 47 proteins; GlycosylTransferases (GT) in 24 proteins; Carbohydrate Esterases (CE) in 1 proteins; Carbohydrate-Binding Modules (CBM) in 4 proteins

GH1 (14): LP238_04100 [QFR69090.1]; LP238_07590 [QFR69659.1]; LP238_08300 [QFR69786.1]; LP238_03420 [QFR68971.1]; LP238_04245 [QFR69109.1]; LP238_04270 [QFR69114.1]; LP238_02260 [QFR68771.1]; LP238_11310 [QFR70246.1]; LP238_13325 [QFR70584.1]; LP238_11315 [QFR70247.1]; LP238_10025 [QFR70054.1]; LP238_10030 [QFR70055.1]; LP238_13090 [QFR70544.1]; LP238_09845 [QFR70024.1]
GH3 (1): LP238_09735 [QFR70007.1]
GH8 (1): LP238_12890 [QFR70511.1]
GH13 (6): LP238_04050 [QFR69082.1]; LP238_13190 [QFR70562.1]; LP238_13160 [QFR70556.1]; LP238_13185 [QFR70561.1]; LP238_12845 [QFR70502.1]; LP238_13155 [QFR70555.1]
GH25 (1): LP238_13085 [QFR70543.1]
GH31 (1): LP238_13105 (YicI) [QFR70547.1]
GH32 (2): LP238_02585 [QFR68829.1]; LP238_12735 [QFR70484.1]
GH36 (1): LP238_04560 [QFR69154.1]
GH38 (1): LP238_02320 [QFR68782.1]
GH42 (2): LP238_13225 (fragment) [QFR70569.1]; LP238_13220 (fragment) [QFR70568.1]
GH65 (4): LP238_07065 [QFR69578.1]; LP238_04295 [QFR69117.1]; LP238_13150 [QFR70554.1]; LP238_09970 [QFR70044.1]
GH73 (3): LP238_02475 [QFR68810.1]; LP238_02915 [QFR68888.1]; LP238_03585 [QFR69000.1]
GH73+CBM50+CBM50 (1): LP238_01520 [QFR68653.1]
GH84 (2): LP238_02305 (fragment) [QFR68780.1]; LP238_02300 (fragment) [QFR68779.1]
GH92 (1): LP238_02335 [QFR68784.1]
GH125 (1): LP238_02325 [QFR70617.1]
GH126 (1): LP238_01420 [QFR70609.1]
GH140 (1): LP238_07580 [QFR69657.1]
GH170 (2): LP238_06240 [QFR69441.1]; LP238_11330 [QFR70250.1]
GT2 (7): LP238_03450 [QFR68975.1]; LP238_01405 [QFR68636.1]; LP238_05745 [QFR69354.1]; LP238_12895 [QFR70512.1]; LP238_13200 (fragment) [QFR70564.1]; LP238_13205 (fragment) [QFR70565.1]; LP238_06990 [QFR70653.1]
GT4 (3): LP238_01690 [QFR68675.1]; LP238_00065 [QFR68453.1]; LP238_01695 [QFR68676.1]
GT8 (1): LP238_03325 [QFR68953.1]
GT26 (1): LP238_03015 [QFR68903.1]
GT51 (4): LP238_05520 [QFR69314.1]; LP238_01365 [QFR68631.1]; LP238_12295 [QFR70401.1]; LP238_09060 [QFR69917.1]
GT101 (4): LP238_00055 (fragment) [QFR68414.1]; LP238_00045 (fragment) [QFR68412.1]; LP238_00040 (fragment) [QFR68411.1]; LP238_00050 (fragment) [QFR68413.1]
GT111 (1): LP238_00070 [QFR68416.1]
GT113 (1): LP238_00035 [QFR68410.1]
GT119 (1): LP238_11100 [QFR70210.1]
GT125 (1): LP238_00060 [QFR68415.1]
CE9 (1): LP238_06920 (NagA) [QFR69555.1]
CBM34+GH13 (1): LP238_13165 [QFR70557.1]
CBM50 (2): LP238_09595 [QFR69982.1]; LP238_11780 [QFR70325.1]